# Protein modification > phosphorylation > CAMK protein kinase superfamily > protein kinase (CDPK)

Organism: Chenopodium quinoa
Source: MapMan bin assignment (MapMan store resource 546)

Genes assigned to this bin (33):
- aur62000129-ra
- aur62000203-ra
- aur62000624-ra
- aur62002283-ra
- aur62004642-ra
- aur62006551-ra
- aur62006977-ra
- aur62008345-ra
- aur62010180-ra
- aur62012704-ra
- aur62013181-ra
- aur62013888-ra
- aur62014281-ra
- aur62015413-ra
- aur62015780-ra
- aur62019309-ra
- aur62019775-ra
- aur62020439-ra
- aur62021752-ra
- aur62021951-ra
- aur62022694-ra
- aur62024429-ra
- aur62026022-ra
- aur62029467-ra
- aur62030499-ra
- aur62030690-ra
- aur62030795-ra
- aur62034155-ra
- aur62036309-ra
- aur62036334-ra
- aur62036705-ra
- aur62038418-ra
- aur62044298-ra

Identifier: 18.4.5.4
Parent bin: Protein modification > phosphorylation > CAMK protein kinase superfamily
